Exchange and demand reactions in Microtetraspora glauca NRRL B 3735
Subsystem of EMBL GEMs Microtetraspora glauca NRRL B 3735, a genome-scale metabolic model of Microtetraspora glauca NRRL B 3735. It holds 201 reactions.

Boundary reactions, extracellular space, both ways: (S)-Propane-1,2-diol; D-Glucose; H2O; 2',3'-Cyclic AMP; 2',3'-Cyclic CMP; 2',3'-Cyclic GMP; 2',3'-Cyclic UMP; 2-Dehydro-D-gluconate; H+; 2 Hydroxymethyl phenol; 2-Phosphoglycolate; L-Leucine; 3'-AMP; 3'-cmp; 3'-GMP; 3 Hydroxyphenylacetic acid; 3'-UMP; 4-Hydroxybenzaldehyde; L-Alanine; Chloride; 5-Methylthio-D-ribose; Dextrin; Starch; L-Arabinose; L Arabinitol; 4-Aminobutanoate; Acetaldehyde; Acetate; Choline; Phosphate; Acetyl-cystine-bimane; Adenosine; Inosine; Ammonium; Adenine; 2-Oxoglutarate; L-Malate; D-Alanyl-D-alanine; L-Asparagine; D-Alanine; L-Glutamine; Glycine; L-Serine; L-Threonine; L-Arginine; Allantoin; AMP; Cys-Gly; N-Acetyl-D-glucosamine(anhydrous)N-Acetylmuramic acid; D Arabinose; Fe3+; Arbutin; L-Lysine; Ornithine; L-Ascorbate; L-Aspartate; L-Phenylalanine; Arsenite; Arsenate; Potassium; L-Proline; Beta-Alanine; Cellobiose; Methanol; Bimane; Butanesulfonate; Butanesulfonate; Butyrate (n-C4:0); Benzaldehyde; Benzoate; Calcium; 1,5-Diaminopentane; Choline sulfate; N,N'-diacetylchitobiose; Citrate; Magnesium; Mn2+; Co2+; Zinc; Succinate; Formate; Oxalate; CMP; CO2; Cytosine; Cu2+; O2; L-Glutamate; Deoxyadenosine; DAMP; Decanoate (n-C10:0); DCMP; Deoxycytidine; 2-Dehydro-3-deoxy-D-gluconate; DGMP; Deoxyribose; D-Serine; DTMP; D-Galacturonate; Hexadecenoate (n-C16:1); Ethanolamine; Ethanesulfonate; Ethanesulfonate; Ethanol; H2; Fe2+; Enterochelin; D-Fructose; Fumarate; Sn-Glycero-3-phosphoethanolamine; Reduced glutathione; D-Glucarate; D-Glucuronate; Beta-1,3/1,4-glucan (Barley, n=6, Glc beta1->3,4 Glc); Beta-1,3/1,4-glucan (Barley, n=4, Glc beta1->3,4 Glc); Glycerol 3-phosphate; D-Glyceraldehyde; Glycine betaine; Glycerol; GMP; Guanosine; Guanine; Hydrogen sulfide; 3-hydroxycinnamic acid; Protoheme; Hexanesulfonate; L-Histidine; 4-Hydroxyphenylacetate; 3-(3-hydroxy-phenyl)propionate; Hydroquinone; Hypoxanthine; Taurine; L-Isoleucine; IMP; Isethionic acid; Isethionate; Alpha L Arabinan; Lactose; L-Lactate; Laminaribiose; Two linked disacharide pentapeptide murein units (uncrosslinked, middle of chain); Two disacharide linked murein units, pentapeptide crosslinked tetrapeptide (A2pm->D-ala) (middle of chain); Two disacharide linked murein units, pentapeptide corsslinked tripeptide (A2pm->A2pm) (middle of chain); Three linked disacharide pentapeptide murein units (uncrosslinked, middle of chain); Three disacharide linked murein units (pentapeptide crosslinked tetrapeptide (A2pm->D-ala) tetrapeptide corsslinked tetrapeptide (A2pm->D-ala)) (middle of chain); Two disacharide linked murein units, tetrapeptide corsslinked tetrapeptide (A2pm->D-ala) (middle of chain); Three disacharide linked murein units (tetrapeptide crosslinked tetrapeptide (A2pm->D-ala) & tetrapeptide corsslinked tetrapeptide (A2pm->D-ala)) (middle of chain); Two linked disacharide pentapeptide and tetrapeptide murein units (uncrosslinked, middle of chain); Two linked disacharide tetrapeptide murein units (uncrosslinked, middle of chain); Two linked disacharide tetrapeptide and tripeptide murein units (uncrosslinked, middle of chain).
Boundary reactions, extracellular space, both ways: Two linked disacharide pentapeptide and tripeptide murein units (uncrosslinked, middle of chain); Melibiose; L-Methionine; Undecaprenyl-diphospho-N-acetylmuramoyl-(N-acetylglucosamine)-L-ala-D-glu-meso-2,6-diaminopimeloyl-D-ala-D-ala; Undecaprenyl diphosphate; Methanesulfonate; NMN; Nitrite; UMP; Nitrate; Nitric oxide; Undecaprenyl diphosphate galactose-rhamnose-mannose-abequose-acetyl; Octanoate (n-C8:0); Phenylacetic acid; Phthiocerol dimycocerosate A (Mtb); (R)-Pantothenate; Propionate (n-C3:0); L-Prolinylglycine; Putrescine; Pyruvate; Sulfate; Urate; L-Tryptophan; L-Tyrosine; L-Valine; Raffinose; Ribitol; Spermidine; Urea; D-Ribose; Salmochelin-S4; Salicin; Shikimate; Sulfur; Sulfoacetate; Sulfoacetate; D-tartrate; Uracil; Xanthine; Xanthosine 5'-phosphate; Xanthosine; Xylan (12 backbone units, 3 glcur side chain); Xylan (4 backbone units, 1 glcur side chain); Xylan (8 backbone units, 2 glcur side chain); Xylotriose; D-Xylose; Xylobiose.
Boundary reactions, cytosol, leaves the system: 4-Hydroxy-benzyl alcohol; 5'-deoxyribose; Lipoate (protein bound); Siroheme.